One subsystem of cokagem C.okamuranus carotenoid curated, a genome-scale metabolic model of Cladosiphon okamuranus: 6 reactions and 9 genes.

reaction | equation | compartment | EC | gene rule | PMID
adenosine deaminase | H+ + adenosine + H2O -> inosine + ammonium | cytosol | - | (g7417.t1) or (g13743.t1) or (g9923.t1) or (g7908.t1) or (g11068.t1) or (g11873.t1) | -
inosine:orthophosphate ribosyltransferase | phosphate + inosine <-> α-D-ribose-1-phosphate + hypoxanthine | cytosol | - | (g5554.t1) or (g5554.t2) | -
Adenosine:orthophosphate ribosyltransferase | adenosine + phosphate <-> adenine + α-D-ribose-1-phosphate | cytosol | - | (g5554.t1) or (g5554.t2) | -
α-D-ribose 1,5-phosphomutase | α-D-ribose-1-phosphate <-> D-ribose 5-phosphate | cytosol | - | g17271.t1 | -
guanosine:orthophosphate ribosyltransferase | phosphate + guanosine <-> guanine + α-D-ribose-1-phosphate | cytosol | - | (g5554.t1) or (g5554.t2) | -
Xanthosine:orthophosphate ribosyltransferase | xanthosine + phosphate -> xanthine + α-D-ribose-1-phosphate | cytosol | - | (g5554.t1) or (g5554.t2) | -

Genes: g7417.t1, g13743.t1, g9923.t1, g7908.t1, g11068.t1, g11873.t1, g5554.t1, g5554.t2, g17271.t1

Subsystem: purine ribonucleosides degradation